Polyamine metabolism
Coffea canephora, MapMan bin assignment (PLAZA 5.0)

Identifier: 8
Child terms with annotated genes: Polyamine metabolism > putrescine biosynthesis (3); Polyamine metabolism > spermidine biosynthesis (7); Polyamine metabolism > cadaverine biosynthesis (2); Polyamine metabolism > polyamine conjugation (3); Polyamine metabolism > polyamine degradation (9)

Polyamine metabolism > putrescine biosynthesis (3):
- Cc04_g07930
- Cc02_g16860
- Cc01_g08990

Polyamine metabolism > spermidine biosynthesis (7):
- Cc03_g03610
- Cc11_g11130
- Cc06_g14280
- Cc08_g01290
- Cc03_g02790
- Cc02_g01740
- Cc07_g04840

Polyamine metabolism > cadaverine biosynthesis (2):
Cc00_g00420 Cc00_g00450

Polyamine metabolism > polyamine conjugation (3):
- Cc02_g11200
- Cc02_g11190
- Cc01_g15020

Polyamine metabolism > polyamine degradation (9):
- Cc00_g03310
- Cc03_g03650
- Cc03_g03660
- Cc03_g03670
- Cc05_g00340
- Cc06_g11400
- Cc07_g12690
- Cc08_g13160
- Cc08_g13170
